ZGRF1: predicted functional interactions
Reactome functional interaction network. Organism: Homo sapiens.

ZGRF1 has a predicted functional interaction (classifier score) with ATAD5 (0.93), DNA2 (0.89), POLQ (0.89).